AGORA2 Parabacteroides distasonis ERR1022330: Pyruvate metabolism
Organism: Parabacteroides distasonis ERR1022330
14 reactions and 21 genes.
Reactions are grouped by the subsystem they have in other AGORA2 strains.

reaction | equation | compartment | EC | gene rule | PMID
alcohol dehydrogenase (butanol) | butanol + NAD+ <-> Butanal + H+ + NADH | cytoplasm | 1.1.1.- | (ERR1022330.contigs.RAST.CDS.281 or ERR1022330.contigs.RAST.CDS.2387) and unknown gene | -
D-Lactate dehydrogenase irreversible | 2 Ferricytochrome c + D-lactate -> 2 Ferrocytochrome C + 2 H+ + Pyruvate | cytoplasm | 1.1.2.4, 1.1.2.5 | ERR1022330.contigs.RAST.CDS.4233 | -
D-Lactate Dehydrogenase | D-lactate + NAD+ <-> H+ + NADH + Pyruvate | cytoplasm | 1.1.1.28 | ERR1022330.contigs.RAST.CDS.4233 | -
pyruvate formate lyase | CoA + Pyruvate -> Acetyl-CoA + Formate | cytoplasm | 2.3.1.54 | ERR1022330.contigs.RAST.CDS.933 or ERR1022330.contigs.RAST.CDS.1428 or ERR1022330.contigs.RAST.CDS.2584 or ERR1022330.contigs.RAST.CDS.932 or ERR1022330.contigs.RAST.CDS.2585 or ERR1022330.contigs.RAST.CDS.1427 | -
Acetyl-CoA:carbon-dioxide ligase (ADP-forming) | Acetyl-CoA + Carboxybiotin-carboxyl-carrier protein -> Holocarboxylase (biotin covalent bound to Lys residue of apoC) + Malonyl-CoA | cytoplasm | 6.4.1.2 | (ERR1022330.contigs.RAST.CDS.2021 or ERR1022330.contigs.RAST.CDS.872 or ERR1022330.contigs.RAST.CDS.2349) and (ERR1022330.contigs.RAST.CDS.872 or ERR1022330.contigs.RAST.CDS.2349 or ERR1022330.contigs.RAST.CDS.2021) | -
Pyruvate-flavodoxin oxidoreductase (EC 1.2.7.-) | Acetyl-CoA + CO2 + Reduced ferredoxin <-> CoA + Oxidized ferredoxin + H+ + Pyruvate | cytoplasm | 1.2.7.1 | ERR1022330.contigs.RAST.CDS.2652 | -
pyruvate oxidase | H2O + Pyruvate + Ubiquinone-8 -> Acetate + CO2 + Ubiquinol-8 | cytoplasm | 1.2.2.2 | ERR1022330.contigs.RAST.CDS.4299 | -
acetate kinase | Acetate + ATP <-> Acetyl phosphate + ADP | cytoplasm | 2.7.2.1 | ERR1022330.contigs.RAST.CDS.959 | -
phosphotransacetylase | Acetyl-CoA + phosphate <-> Acetyl phosphate + CoA | cytoplasm | 2.3.1.8 | ERR1022330.contigs.RAST.CDS.960 | -
Lactaldehyde Dehydrogenase | H2O + (S)-lactaldehyde + NAD+ -> 2 H+ + L-lactate + NADH | cytoplasm | 1.2.1.22 | ERR1022330.contigs.RAST.CDS.3208 | -
D-lactate dehydrogenase | D-lactate + Ubiquinone-8 -> Pyruvate + Ubiquinol-8 | cytoplasm | 1.1.2.4 | ERR1022330.contigs.RAST.CDS.4233 | -
Malic Enzyme (NADP) | L-malate + NADP+ -> CO2 + NADPH + Pyruvate | cytoplasm | 1.1.1.40 | ERR1022330.contigs.RAST.CDS.2700 | -
Methylglyoxal Synthase | Dihydroxyacetone phosphate -> methylglyoxal + phosphate | cytoplasm | 4.2.3.3 | ERR1022330.contigs.RAST.CDS.2194 or ERR1022330.contigs.RAST.CDS.1223 | -
Lactoylglutathione Lyase | Reduced glutathione + methylglyoxal -> (R)-S-lactoylglutathionate(1-) | cytoplasm | 4.4.1.5 | ERR1022330.contigs.RAST.CDS.2252 | -

Genes: ERR1022330.contigs.RAST.CDS.2021, ERR1022330.contigs.RAST.CDS.872, ERR1022330.contigs.RAST.CDS.2349, ERR1022330.contigs.RAST.CDS.959, ERR1022330.contigs.RAST.CDS.281, ERR1022330.contigs.RAST.CDS.2387, ERR1022330.contigs.RAST.CDS.4233, ERR1022330.contigs.RAST.CDS.3208, ERR1022330.contigs.RAST.CDS.2252, ERR1022330.contigs.RAST.CDS.2700, ERR1022330.contigs.RAST.CDS.2194, ERR1022330.contigs.RAST.CDS.1223, ERR1022330.contigs.RAST.CDS.933, ERR1022330.contigs.RAST.CDS.1428, ERR1022330.contigs.RAST.CDS.2584, ERR1022330.contigs.RAST.CDS.932, ERR1022330.contigs.RAST.CDS.2585, ERR1022330.contigs.RAST.CDS.1427, ERR1022330.contigs.RAST.CDS.2652, ERR1022330.contigs.RAST.CDS.4299, ERR1022330.contigs.RAST.CDS.960